MapMan bin: Protein biosynthesis > ribosome biogenesis > rRNA maturation > ITS1 rRNA removal > pre-rRNA cleavage factor *(SLX9/SAHY)
Species: Solanum tuberosum
Database: MapMan bin assignment (Mercator4 v7, UniTato)
Identifier: 17.1.1.7.1
Parent bin: Protein biosynthesis > ribosome biogenesis > rRNA maturation > ITS1 rRNA removal

Genes assigned to this bin (1):
- Soltu.DM.12G008350
